Glycerol fermentation in Tilletiaria anomala UBC 951

Class: Polyol metabolism. Proteins placed by automatic annotation (unreviewed entries).

Sub-pathway: glycerone phosphate from glycerol (oxidative route)
Step 2 of 2: glycerone kinase (EC 2.7.1.29); triokinase (EC 2.7.1.28). Genes: K437DRAFT_255142 (A0A066W7H8)
  dihydroxyacetone + ATP = dihydroxyacetone phosphate + ADP + H(+) [RHEA:15773]
  D-glyceraldehyde + ATP = D-glyceraldehyde 3-phosphate + ADP + H(+) [RHEA:13941]
